Pathway: Ribosome biogenesis in eukaryotes - Xylella fastidiosa M12
KEGG pathway xfm03008
Organism: Xylella fastidiosa M12 (Prokaryotes > Bacteria > other Gammaproteobacteria > Xylella)
Projected from a reference pathway through KEGG orthologs, so not all of it need apply to this organism.
Class: Genetic Information Processing > Translation

Ribosomes are the cellular factories responsible for making proteins. In eukaryotes, ribosome biogenesis involves the production and correct assembly of four rRNAs and about 80 ribosomal proteins. It requires hundreds of factors not present in the mature particle. In the absence of these proteins, ribosome biogenesis is stalled and cell growth is terminated even under optimal growth conditions. The primary pre-rRNA transcript is assembled into the 90S pre-ribosome, which contains both 40S and 60S assembly factors. Within this complex, the pre-rRNA is cleaved. pre-60S ribosomes are subjected to several sequential processing steps in the nucleoplasm involving numerous assembly intermediates before it is exported to the cytoplasm and matured into the 60S ribosomal subunit. The pre-40S ribosome is matured to the small ribosomal subunit in the cytoplasm by cleavage.

## Genes
  Xfasm12_1444: Ribonuclease III [K03685; EC 3.1.26.3]
  Xfasm12_0591: oligoribonuclease [K13288; EC 3.1.-.-]
